A KEGG organism pathway
Organism: Pongo abelii (Sumatran orangutan) (Eukaryotes > Animals > Mammals > Primates)
Projected from a reference pathway through KEGG orthologs, so not all of it need apply to this organism.

[Interactions and regulation (reference wiring, genes placed by orthology)]
- Retinoate/9-cis-Retinoic acid has lost its interaction with the complex of RARB + RXRB/RXRG.
- The complex of RASSF1 + RASSF5 has lost its interaction with STK4.
- CDKN2A has lost its interaction with the complex of CDK4/CDK6 + CCND1.
- The complex of CDK4/CDK6 + CCND1 phosphorylates RB1.
- KRAS activates RASSF1, PIK3CB group (PIK3CB, PIK3CA, PIK3CD, PIK3R3, PIK3R1, PIK3R2) and BRAF/RAF1/ARAF.
- RASSF1 binds RASSF5.
- RASSF1 has lost its interaction with CCND1.
- PIK3CB group activates Phosphatidylinositol-3,4,5-trisphosphate.
- Phosphatidylinositol-3,4,5-trisphosphate activates AKT2/AKT3/AKT1 and PDPK1/112129400 [PDPK1].
- PDPK1/112129400 [PDPK1] activates AKT2/AKT3/AKT1 by phosphorylation.
- AKT2/AKT3/AKT1 inhibits BAD, CASP9 and FOXO3 by phosphorylation.
- BRAF/RAF1/ARAF activates MAP2K1/MAP2K2 by phosphorylation.
- MAP2K1/MAP2K2 activates MAPK1/MAPK3 by phosphorylation.
- MAPK1/MAPK3 induces expression of CCND1.
- E2F1/E2F2/E2F3 dissociates from RB1.
- EGF activates EGFR and ERBB2.
- ERBB2 activates GRB2 and PIK3CB/PIK3CA/PIK3CD.
- ERBB2 activates PLCG1/PLCG2 by phosphorylation.
- GRB2 activates SOS2/SOS1.
- SOS2/SOS1 activates HRAS/KRAS/NRAS.
- HRAS/KRAS/NRAS activates BRAF/RAF1/ARAF.
- PLCG1/PLCG2 activates Calcium cation and Diacylglycerol.
- Diacylglycerol activates PRKCA/PRKCB/PRKCG.
- PRKCA/PRKCB/PRKCG activates BRAF/RAF1/ARAF.
- Calcium cation activates PRKCA/PRKCB/PRKCG.
- PIK3CB/PIK3CA/PIK3CD activates Phosphatidylinositol-3,4,5-trisphosphate.
- EGFR activates GRB2 and PIK3CB/PIK3CA/PIK3CD.
- EGFR activates PLCG1/PLCG2 by phosphorylation.
- TGFA activates EGFR and ERBB2.
- HGF activates MET.
- MET activates GRB2 and PIK3CB/PIK3CA/PIK3CD.
- TP53 has lost its interaction with CDKN1A, GADD45G/GADD45B/GADD45A, BAX, BAK1/100460189 [BAK], DDB2 and POLK.
- EML4/ALK activates PIK3CB/PIK3CA/PIK3CD and JAK3.
- EML4/ALK indirectly activates HRAS/KRAS/NRAS.
- JAK3 activates STAT3/STAT5B/100461695 [STAT5A] by phosphorylation.
- KIF5C group (KIF5C, KIF5A, KIF5B, RET) is linked to HRAS/KRAS/NRAS (relation type not given).

[Genes]
- FHIT (100460961): bis(5'-adenosyl)-triphosphatase [K01522; EC 3.6.1.29]
- RARB (100439439): retinoic acid receptor beta isoform X3 [K08528]
- RXRB (100460920): retinoic acid receptor RXR-beta isoform X2 [K08525]
- RXRG (100171682): retinoic acid receptor RXR-gamma [K08526]
- CDKN2A (100461015): cyclin-dependent kinase inhibitor 2A isoform X3 [K06621]
- CDK4 (100443314): cyclin-dependent kinase 4 [K02089; EC 2.7.11.22]
- CDK6 (100454924): cyclin-dependent kinase 6 [K02091; EC 2.7.11.22]
- CCND1 (100171625): G1/S-specific cyclin-D1 [K04503]
- RB1 (100462155): retinoblastoma-associated protein isoform X1 [K06618]
- E2F1 (100435851): transcription factor E2F1 [K06620, K17454]
- E2F2 (100458002): transcription factor E2F2 isoform X1 [K09389]
- E2F3 (100448297): transcription factor E2F3 isoform X1 [K06620]
- KRAS (100462513): GTPase KRas isoform X1 [K07827]
- RASSF1 (103888520): ras association domain-containing protein 1 isoform X3 [K09850]
- RASSF5 (100450890): ras association domain-containing protein 5 isoform X1 [K08015]
- STK4 (100438713): serine/threonine-protein kinase 4 isoform X1 [K04411]
- PIK3CB (100432846): phosphatidylinositol 4,5-bisphosphate 3-kinase catalytic subunit beta isoform isoform X1 [K00922; EC 2.7.1.153]
- PIK3CA (100453779): phosphatidylinositol 4,5-bisphosphate 3-kinase catalytic subunit alpha isoform [K00922; EC 2.7.1.153]
- PIK3CD (103889133): phosphatidylinositol 4,5-bisphosphate 3-kinase catalytic subunit delta isoform isoform X1 [K00922; EC 2.7.1.153]
- PIK3R3 (100174298): phosphatidylinositol 3-kinase regulatory subunit gamma [K02649]
- PIK3R1 (100173589): phosphatidylinositol 3-kinase regulatory subunit alpha [K02649]
- PIK3R2 (100437617): phosphatidylinositol 3-kinase regulatory subunit beta [K02649]
- PDPK1 (100452403): 3-phosphoinositide-dependent protein kinase 1 isoform X1 [K06276; EC 2.7.11.1]
- 112129400: LOW QUALITY PROTEIN: putative 3-phosphoinositide-dependent protein kinase 2 [K06276; EC 2.7.11.1]
- AKT2 (100454279): RAC-beta serine/threonine-protein kinase isoform X3 [K04456; EC 2.7.11.1]
- AKT3 (100448114): RAC-gamma serine/threonine-protein kinase isoform X1 [K04456; EC 2.7.11.1]
- AKT1 (100442100): RAC-alpha serine/threonine-protein kinase isoform X2 [K04456; EC 2.7.11.1]
- BAD (100454097): bcl2-associated agonist of cell death isoform X2 [K02158]
- CASP9 (100460459): caspase-9 isoform X1 [K04399; EC 3.4.22.62]
- FOXO3 (100451077): forkhead box protein O3 isoform X1 [K09408]
- EGF (100455021): pro-epidermal growth factor isoform X10 [K04357]
- TGFA (100172994): protransforming growth factor alpha precursor [K08774]
- EGFR (100459280): epidermal growth factor receptor isoform X1 [K04361; EC 2.7.10.1]
- ERBB2 (100450307): receptor tyrosine-protein kinase erbB-2 isoform X2 [K05083; EC 2.7.10.1]
- HGF (100462115): hepatocyte growth factor isoform X1 [K05460]
- MET (100137030): hepatocyte growth factor receptor precursor [K05099; EC 2.7.10.1]
- GRB2 (100173972): growth factor receptor-bound protein 2 [K04364]
- SOS2 (100434331): son of sevenless homolog 2 isoform X1 [K03099]
- SOS1 (100458733): son of sevenless homolog 1 isoform X1 [K03099]
- HRAS (100459427): GTPase HRas isoform X1 [K02833]
- NRAS (100174317): GTPase NRas [K07828]
- ARAF (100431871): serine/threonine-protein kinase A-Raf isoform X2 [K08845; EC 2.7.11.1]
- BRAF (100442288): serine/threonine-protein kinase B-raf isoform X6 [K04365; EC 2.7.11.1]
- RAF1 (100173732): RAF proto-oncogene serine/threonine-protein kinase [K04366; EC 2.7.11.1]
- MAP2K1 (100446021): dual specificity mitogen-activated protein kinase kinase 1 [K04368; EC 2.7.12.2]
- MAP2K2 (100450988): dual specificity mitogen-activated protein kinase kinase 2 isoform X1 [K04369; EC 2.7.12.2]
- MAPK1 (100169740): mitogen-activated protein kinase 1 [K04371; EC 2.7.11.24]
- MAPK3 (100431824): mitogen-activated protein kinase 3 [K04371; EC 2.7.11.24]
- PLCG1 (100450941): 1-phosphatidylinositol 4,5-bisphosphate phosphodiesterase gamma-1 isoform X3 [K01116; EC 3.1.4.11]
- PLCG2 (100457650): 1-phosphatidylinositol 4,5-bisphosphate phosphodiesterase gamma-2 isoform X1 [K05859; EC 3.1.4.11]
- PRKCA (100434355): protein kinase C alpha type isoform X2 [K02677; EC 2.7.11.13]
- PRKCB (100439900): protein kinase C beta type isoform X2 [K19662; EC 2.7.11.13]
- PRKCG (100451563): protein kinase C gamma type isoform X1 [K19663; EC 2.7.11.13]
- TP53 (100435218): cellular tumor antigen p53 [K04451]
- CDKN1A (100453682): cyclin-dependent kinase inhibitor 1 isoform X2 [K06625]
- GADD45G (100436665): growth arrest and DNA damage-inducible protein GADD45 gamma [K04402]
- GADD45B (100452809): growth arrest and DNA damage-inducible protein GADD45 beta [K04402]
- GADD45A (100456437): growth arrest and DNA damage-inducible protein GADD45 alpha [K04402]
- BAX (100450682): apoptosis regulator BAX isoform X2 [K02159]
- 100460189: Bcl-2 homologous antagonist/killer [K14021]
- BAK1 (100432001): bcl-2 homologous antagonist/killer isoform X1 [K14021]
- DDB2 (100454099): DNA damage-binding protein 2 isoform X2 [K10140]
- POLK (100443121): DNA polymerase kappa [K03511; EC 2.7.7.7]
- KIF5C (100439671): kinesin heavy chain [K10396; EC 5.6.1.3]
- KIF5A (100172845): kinesin heavy chain isoform 5A [K10396; EC 5.6.1.3]
- KIF5B (100171659): kinesin-1 heavy chain [K10396; EC 5.6.1.3]
- RET (100442682): proto-oncogene tyrosine-protein kinase receptor Ret isoform X1 [K05126; EC 2.7.10.1]
- EML4 (100453034): echinoderm microtubule-associated protein-like 4 isoform X1 [K15420]
- ALK (100458012): ALK tyrosine kinase receptor isoform X1 [K05119; EC 2.7.10.1]
- JAK3 (100433988): tyrosine-protein kinase JAK3 [K11218; EC 2.7.10.2]
- STAT3 (100171541): signal transducer and activator of transcription 3 [K04692]
- 100461695: signal transducer and activator of transcription 5A [K11223]
- STAT5B (100462537): signal transducer and activator of transcription 5B isoform X1 [K11224]

[Compounds on the reference map, across all species]
Calcium cation; Diacylglycerol; Retinoate; D-myo-Inositol 1,4,5-trisphosphate; Phosphatidylinositol-3,4,5-trisphosphate; 9-cis-Retinoic acid

This pathway is Non-small cell lung cancer - Pongo abelii (Sumatran orangutan).
KEGG pathway pon05223
Class: Human Diseases > Cancer: specific types

Lung cancer is a leading cause of cancer death among men and women in industrialized countries. Non-small-cell lung cancer (NSCLC) accounts for approximately 85% of lung cancer and represents a heterogeneous group of cancers, consisting mainly of squamous cell (SCC), adeno (AC) and large-cell carcinoma. Molecular mechanisms altered in NSCLC include activation of oncogenes, such as K-RAS, EGFR and EML4-ALK, and inactivation of tumorsuppressor genes, such as p53, p16INK4a, RAR-beta, and RASSF1. Point mutations within the K-RAS gene inactivate GTPase activity and the p21-RAS protein continuously transmits growth signals to the nucleus. Mutations or overexpression of EGFR leads to a proliferative advantage. EML4-ALK fusion leads to constitutive ALK activation, which causes cell proliferation, invasion, and inhibition of apoptosis. Inactivating mutation of p53 can lead to more rapid proliferation and reduced apoptosis. The protein encoded by the p16INK4a inhibits formation of CDK-cyclin-D complexes by competitive binding of CDK4 and CDK6. Loss of p16INK4a expression is a common feature of NSCLC. RAR-beta is a nuclear receptor that bears vitamin-A-dependent transcriptional activity. RASSF1A is able to form heterodimers with Nore-1, an RAS effector.Therefore loss of RASSF1A might shift the balance of RAS activity towards a growth-promoting effect.

[Related pathways]
- MAPK signaling pathway; ErbB signaling pathway; Ras signaling pathway; Calcium signaling pathway; Cell cycle; p53 signaling pathway; PI3K-Akt signaling pathway
